One subsystem of AGORA2 Arthrobacter castelli DSM 16402, a genome-scale metabolic model of Arthrobacter castelli DSM 16402, version 2.01: 3 reactions and 5 genes.

1. biotin-[acetyl-CoA-carboxylase] ligase, irreversible, EC 6.2.1.11, 6.3.4.9, 6.3.4.10, 6.3.4.11, 6.3.4.15
   Biotinyl-5-AMP + Diphosphate => ATP + Biotin + H+  (cytosol)
   Genes: g.207043.CDS.3284

2. biotin-carboxyl-carrier-protein:carbon-dioxide ligase (ADP-forming)
   Holocarboxylase (biotin covalent bound to Lys residue of apoC) + ATP + Bicarbonate => ADP + Carboxybiotin-carboxyl-carrier protein + H+ + phosphate  (cytosol)
   Genes: (g.207043.CDS.3658 or g.207043.CDS.3379) and g.207043.CDS.3284 and unknown gene and (g.207043.CDS.3658 or g.207043.CDS.3379)

3. Biotinidase (Biotin), EC 3.5.1.12
   Biocytin + H2O => Biotin + L-lysine  (cytosol)
   Genes: g.207043.CDS.1151 or g.207043.CDS.1982

Subsystem: Biotin metabolism